MapMan bin: RNA processing > RNA 5'-end capping > CBP80-CBP20 mRNA Cap-Binding complex (CBC)
Species: Brassica oleracea
Database: MapMan bin assignment (PLAZA 5.0)
Identifier: 16.1.3
Parent bin: RNA processing > RNA 5'-end capping
Child terms with annotated genes: RNA processing > RNA 5'-end capping > CBP80-CBP20 mRNA Cap-Binding complex (CBC) > component CBP80 (2); RNA processing > RNA 5'-end capping > CBP80-CBP20 mRNA Cap-Binding complex (CBC) > component CBP20 (1)

RNA processing > RNA 5'-end capping > CBP80-CBP20 mRNA Cap-Binding complex (CBC) > component CBP80 (2):
- BolC3t17864H
- BolC9t54127H

RNA processing > RNA 5'-end capping > CBP80-CBP20 mRNA Cap-Binding complex (CBC) > component CBP20 (1):
BolC7t43217H
